L-lysine biosynthesis via DAP pathway in Bifidobacterium dentium Bd1

Class: Amino-acid biosynthesis. Proteins placed by automatic annotation (unreviewed entries).

Sub-pathway: (S)-tetrahydrodipicolinate from L-aspartate
Step 1 of 4: aspartate kinase (EC 2.7.2.4). Genes: BDP_0230 (D2Q7U0)
  L-aspartate + ATP = 4-phospho-L-aspartate + ADP [RHEA:23776]
Step 3 of 4: 4-hydroxy-tetrahydrodipicolinate synthase (EC 4.3.3.7). Genes: dapA (BDP_1756, D2Q5X9)
  L-aspartate 4-semialdehyde + pyruvate = (2S,4S)-4-hydroxy-2,3,4,5-tetrahydrodipicolinate + H2O + H(+) [RHEA:34171]
Step 4 of 4: 4-hydroxy-tetrahydrodipicolinate reductase (EC 1.17.1.8). Genes: dapB (BDP_1762, D2Q5Y5)
  (S)-2,3,4,5-tetrahydrodipicolinate + NAD(+) + H2O = (2S,4S)-4-hydroxy-2,3,4,5-tetrahydrodipicolinate + NADH + H(+) [RHEA:35323]
  (S)-2,3,4,5-tetrahydrodipicolinate + NADP(+) + H2O = (2S,4S)-4-hydroxy-2,3,4,5-tetrahydrodipicolinate + NADPH + H(+) [RHEA:35331]

Sub-pathway: LL-2,6-diaminopimelate from (S)-tetrahydrodipicolinate (succinylase route)
Step 1 of 3: 2,3,4,5-tetrahydropyridine-2,6-dicarboxylate N-succinyltransferase (EC 2.3.1.117). Genes: dapD (BDP_0637, D2Q917)
  (S)-2,3,4,5-tetrahydrodipicolinate + succinyl-CoA + H2O = (S)-2-succinylamino-6-oxoheptanedioate + CoA [RHEA:17325]

Sub-pathway: DL-2,6-diaminopimelate from LL-2,6-diaminopimelate
Step 1 of 1: diaminopimelate epimerase (EC 5.1.1.7). Genes: dapF (BDP_1629, D2Q5K6)
  (2S,6S)-2,6-diaminopimelate = meso-2,6-diaminopimelate [RHEA:15393]

Sub-pathway: L-lysine from DL-2,6-diaminopimelate
Step 1 of 1: diaminopimelate decarboxylase (EC 4.1.1.20). Genes: lysA (BDP_1931, D2Q6E3)
  meso-2,6-diaminopimelate + H(+) = L-lysine + CO2 [RHEA:15101]
